Lyases: carbon-oxygen lyases (EC 4.2) in the metabolic network rhea_KOMPG of Komagataella phaffii (strain GS115 / ATCC 20864) (Yeast) (Pichia pastoris)

- methylthioribulose 1-phosphate dehydratase: 5-methylsulfanyl-2,3-dioxopentyl phosphate + H2O <=> 5-(methylsulfanyl)-D-ribulose 1-phosphate [generic compartment 1]. Genes: PAS_chr4_0280. EC 4.2.1.109
- 3-dehydroquinate synthase: 7-phospho-2-dehydro-3-deoxy-D-arabino-heptonate <=> 3-dehydroquinate + phosphate [generic compartment 1]. Genes: PAS_chr3_0506. EC 4.2.3.4
- 3-dehydroquinate dehydratase: 3-dehydroshikimate + H2O <=> 3-dehydroquinate [generic compartment 1]. Genes: PAS_chr3_0506. EC 4.2.1.10
